# Carbon fixation in photosynthetic organisms - Thioclava nitratireducens
KEGG pathway thw00710
Organism: Thioclava nitratireducens (Prokaryotes > Bacteria > Alphaproteobacteria > Thioclava)
The steps and any description are KEGG's general ones. This genome's genes are matched to them by orthology.
Class: Metabolism > Energy metabolism

## Reductive pentose phosphate cycle (Calvin cycle) (module M00165, complete in this genome)
1) CO2 + D-Ribulose 1,5-bisphosphate => 3-Phospho-D-glycerate. D-Ribulose 1,5-bisphosphate + CO2 + H2O <=> 2 3-Phospho-D-glycerate (R00024, EC 4.1.1.39). Catalysed by ribulose-bisphosphate carboxylase large chain: rbcL (BMG03_10895); ribulose-bisphosphate carboxylase small chain: BMG03_10900.
2) 3-Phospho-D-glycerate => 3-Phospho-D-glyceroyl phosphate. ATP + 3-Phospho-D-glycerate <=> ADP + 3-Phospho-D-glyceroyl phosphate (R01512, EC 2.7.2.3). Catalysed by phosphoglycerate kinase: BMG03_12005.
3) 3-Phospho-D-glyceroyl phosphate => D-Glyceraldehyde 3-phosphate. D-Glyceraldehyde 3-phosphate + Orthophosphate + NAD+ <=> 3-Phospho-D-glyceroyl phosphate + NADH + H+ (R01061, EC 1.2.1.12). Catalysed by glyceraldehyde 3-phosphate dehydrogenase (phosphorylating): BMG03_08455, BMG03_08460, BMG03_10885, BMG03_15200.
4) D-Glyceraldehyde 3-phosphate <=> Glycerone phosphate (R01015, EC 5.3.1.1). Catalysed by triosephosphate isomerase (TIM): BMG03_08705.
5) D-Glyceraldehyde 3-phosphate + Glycerone phosphate => D-Fructose 1,6-bisphosphate. D-Fructose 1,6-bisphosphate <=> Glycerone phosphate + D-Glyceraldehyde 3-phosphate (R01068, EC 4.1.2.13). Catalysed by fructose-bisphosphate aldolase, class I: BMG03_12010; fructose-bisphosphate aldolase, class II: BMG03_00135, BMG03_10890.
6) D-Fructose 1,6-bisphosphate => D-Fructose 6-phosphate. D-Fructose 1,6-bisphosphate + H2O <=> D-Fructose 6-phosphate + Orthophosphate (R00762, EC 3.1.3.11). Catalysed by fructose-1,6-bisphosphatase I: BMG03_00140, BMG03_06555, BMG03_10870; fructose-1,6-bisphosphatase II / sedoheptulose-1,7-bisphosphatase: BMG03_06960.
7) D-Fructose 6-phosphate + D-Glyceraldehyde 3-phosphate <=> D-Erythrose 4-phosphate + D-Xylulose 5-phosphate (R01067, EC 2.2.1.1). Catalysed by transketolase: BMG03_00055, BMG03_00060, BMG03_00155, BMG03_07265, BMG03_10880.
8) D-Erythrose 4-phosphate + Glycerone phosphate => Sedoheptulose 1,7-bisphosphate. Sedoheptulose 1,7-bisphosphate <=> Glycerone phosphate + D-Erythrose 4-phosphate (R01829, EC 4.1.2.13). Catalysed by fructose-bisphosphate aldolase, class I: BMG03_12010; fructose-bisphosphate aldolase, class II: BMG03_00135, BMG03_10890.
9) From the product of step 7: D-Erythrose 4-phosphate + D-Fructose 6-phosphate => Sedoheptulose 7-phosphate + D-Glyceraldehyde 3-phosphate. Sedoheptulose 7-phosphate + D-Glyceraldehyde 3-phosphate <=> D-Erythrose 4-phosphate + D-Fructose 6-phosphate (R08575, EC 2.2.1.2). Catalysed by transaldolase: BMG03_04465, BMG03_18150.
10) From the product of step 8: Sedoheptulose 1,7-bisphosphate => Sedoheptulose 7-phosphate. Sedoheptulose 1,7-bisphosphate + H2O <=> Sedoheptulose 7-phosphate + Orthophosphate (R01845, EC 3.1.3.11, 3.1.3.37). Catalysed by fructose-1,6-bisphosphatase II / sedoheptulose-1,7-bisphosphatase: BMG03_06960.
11) Sedoheptulose 7-phosphate + D-Glyceraldehyde 3-phosphate <=> D-Ribose 5-phosphate + D-Xylulose 5-phosphate (R01641, EC 2.2.1.1). Catalysed by transketolase: BMG03_00055, BMG03_00060, BMG03_00155, BMG03_07265, BMG03_10880.
12) D-Ribose 5-phosphate <=> D-Ribulose 5-phosphate (R01056, EC 5.3.1.6). Catalysed by ribose 5-phosphate isomerase A: BMG03_07150.
13) From the product of step 11: D-Xylulose 5-phosphate => D-Ribulose 5-phosphate. D-Ribulose 5-phosphate <=> D-Xylulose 5-phosphate (R01529, EC 5.1.3.1). Catalysed by ribulose-phosphate 3-epimerase: BMG03_10915.
14) D-Ribulose 5-phosphate => D-Ribulose 1,5-bisphosphate. ATP + D-Ribulose 5-phosphate <=> ADP + D-Ribulose 1,5-bisphosphate (R01523, EC 2.7.1.19). Catalysed by phosphoribulokinase: BMG03_10875.

## CAM (Crassulacean acid metabolism), light (module M00169, complete in this genome)
1) (S)-Malate <=> Pyruvate + CO2. (S)-Malate + NADP+ <=> Pyruvate + CO2 + NADPH + H+ (R00216, EC 1.1.1.40). Catalysed by malate dehydrogenase (oxaloacetate-decarboxylating)(NADP+): BMG03_02020, BMG03_17340.
2) Pyruvate => Phosphoenolpyruvate. ATP + Pyruvate + Orthophosphate <=> AMP + Phosphoenolpyruvate + Diphosphate (R00206, EC 2.7.9.1). Catalysed by pyruvate, orthophosphate dikinase: BMG03_15085.

## Further reactions
Oxaloacetate => (S)-Malate. (S)-Malate + NAD+ <=> Oxaloacetate + NADH + H+ (R00342, EC 1.1.1.37). Catalysed by malate dehydrogenase: BMG03_03940, BMG03_06655.
Oxaloacetate => Phosphoenolpyruvate. ATP + Oxaloacetate <=> ADP + Phosphoenolpyruvate + CO2 (R00341, EC 4.1.1.49). Catalysed by phosphoenolpyruvate carboxykinase (ATP): BMG03_18410.

## Modules complete in this genome
Reductive pentose phosphate cycle (Calvin cycle) (M00165)
CAM (Crassulacean acid metabolism), light (M00169)
